Organism: Canis lupus familiaris
Source: Rat Genome Database Pathway Ontology annotations
Evidence codes: ISO sequence orthology

Genes annotated directly: ISO from SMPDB (32):
- ADRA1A (adrenoceptor alpha 1A)
- ATP1A1 (ATPase Na+/K+ transporting subunit alpha 1)
- ATP1A3 (ATPase Na+/K+ transporting subunit alpha 3)
- ATP1A4 (ATPase Na+/K+ transporting subunit alpha 4)
- ATP1B1 (ATPase Na+/K+ transporting subunit beta 1)
- ATP1B2 (ATPase Na+/K+ transporting subunit beta 2)
- ATP1B3 (ATPase Na+/K+ transporting subunit beta 3)
- ATP1B4 (ATPase Na+/K+ transporting family member beta 4)
- BCHE (butyrylcholinesterase)
- CACNA1A (calcium voltage-gated channel subunit alpha1 A)
- CACNA2D2 (calcium voltage-gated channel auxiliary subunit alpha2delta 2)
- CACNB1 (calcium voltage-gated channel auxiliary subunit beta 1)
- CES1 (carboxylesterase 1)
- CES2 (carboxylesterase 2)
- CHRNA4 (cholinergic receptor nicotinic alpha 4 subunit)
- CHRNB2 (cholinergic receptor nicotinic beta 2 subunit)
- DRD1 (dopamine receptor D1)
- FXYD2 (FXYD domain containing ion transport regulator 2)
- GRIN1 (glutamate ionotropic receptor NMDA type subunit 1)
- GRIN2A (glutamate ionotropic receptor NMDA type subunit 2A)
- GRIN3A (glutamate ionotropic receptor NMDA type subunit 3A)
- HTR1A (5-hydroxytryptamine receptor 1A)
- KCND2 (potassium voltage-gated channel subfamily D member 2)
- KCNIP2 (potassium voltage-gated channel interacting protein 2)
- OPRM1 (opioid receptor mu 1)
- PCSK2 (proprotein convertase subtilisin/kexin type 2)
- POMC (proopiomelanocortin)
- SCN10A (sodium voltage-gated channel alpha subunit 10)
- SCN1B (sodium voltage-gated channel beta subunit 1)
- SLC6A2 (solute carrier family 6 member 2)
- SLC6A3 (solute carrier family 6 member 3)
- SLC6A4 (solute carrier family 6 member 4)

Pathway: heroin pharmacodynamics pathway
The pathway of heroin-target interaction and of the biochemical or physiological responses to drug. Heroin is an opioid painkiller and a narcotic. Genetic variations can cause differences in the response of the organism to the drug.
Identifier: PW:0002560
Parent terms: is a heroin drug pathway
